Threonine and Lysine Metabolism in Capnocytophaga gingivalis ATCC 33624
Subsystem of EMBL GEMs Capnocytophaga gingivalis ATCC 33624, a genome-scale metabolic model of Capnocytophaga gingivalis ATCC 33624. It holds 12 reactions and 12 genes.
The model file names no subsystems; reactions are grouped by the subsystem or pathway that their identifiers have in BiGG, VMH, KEGG or MetaCyc, so a group may be only a fragment of its pathway.

1. Aspartate kinase, EC 2.7.2.4
   L-Aspartate + ATP <=> 4-Phospho-L-aspartate + ADP  (cytosol)
   Genes: WP_002667091.1 or WP_002668448.1 or WP_002670219.1

2. Aspartate-semialdehyde dehydrogenase, EC 1.2.1.11
   L-Aspartate 4-semialdehyde + Nicotinamide adenine dinucleotide phosphate + Phosphate <=> 4-Phospho-L-aspartate + H+ + Nicotinamide adenine dinucleotide phosphate - reduced  (cytosol)
   Genes: CGC50_RS08020 [WP_002665776_1]

3. L-allo-threonine dehydrogenase, EC 1.1.1.381
   L-Allo-threonine + Nicotinamide adenine dinucleotide phosphate <=> L-2-Amino-3-oxobutanoate + H+ + Nicotinamide adenine dinucleotide phosphate - reduced  (cytosol)
   Genes: WP_002665646.1 or WP_002665688.1

4. Homoserine dehydrogenase (NADPH), EC 1.1.1.3
   L-Homoserine + Nicotinamide adenine dinucleotide phosphate <=> L-Aspartate 4-semialdehyde + H+ + Nicotinamide adenine dinucleotide phosphate - reduced  (cytosol)
   Genes: WP_002667091.1 or WP_002670219.1

5. Dihydrodipicolinate synthase
   L-Aspartate 4-semialdehyde + Pyruvate => 2,3-Dihydrodipicolinate + H+ + 2 H2O  (cytosol)
   Genes: WP_040360410.1

6. Homoserine kinase, EC 2.7.1.39
   ATP + L-Homoserine => ADP + H+ + O-Phospho-L-homoserine  (cytosol)
   Genes: WP_002670230.1

7. Threonine synthase, EC 4.2.3.1
   H2O + O-Phospho-L-homoserine => Phosphate + L-Threonine  (cytosol)
   Genes: WP_002670352.1

8. Succinyl-diaminopimelate desuccinylase, EC 3.5.1.18
   H2O + N-Succinyl-LL-2,6-diaminoheptanedioate => LL-2,6-Diaminoheptanedioate + Succinate  (cytosol)

9. Diaminopimelate epimerase, EC 5.1.1.7
   LL-2,6-Diaminoheptanedioate <=> Meso-2,6-Diaminoheptanedioate  (cytosol)
   Genes: WP_040360255.1

10. Diaminopimelate decarboxylase, EC 4.1.1.20
   Meso-2,6-Diaminoheptanedioate + H+ => CO2 + L-Lysine  (cytosol)
   Genes: WP_002667795.1

11. Succinyldiaminopimelate transaminase, EC 2.6.1.17
   2-Oxoglutarate + N-Succinyl-LL-2,6-diaminoheptanedioate <=> L-Glutamate + N-Succinyl-2-L-amino-6-oxoheptanedioate  (cytosol)

12. Tetrahydrodipicolinate succinylase, EC 2.3.1.117
   H2O + Succinyl-CoA + 2,3,4,5-Tetrahydrodipicolinate => Coenzyme A + N-Succinyl-2-L-amino-6-oxoheptanedioate  (cytosol)
   Genes: WP_002667874.1